Lipoic acid metabolism - Salimicrobium jeotgali
KEGG pathway sje00785
Organism: Salimicrobium jeotgali (Prokaryotes > Bacteria > Bacilli > Salimicrobium)
Genes are placed on KEGG's reference pathway by orthology. The organism may not use every step.
Class: Metabolism > Metabolism of cofactors and vitamins

Pyruvate oxidation, pyruvate => acetyl-CoA (module M00307, complete in this genome)
1. Pyruvate + Thiamin diphosphate => 2-(alpha-Hydroxyethyl)thiamine diphosphate. Pyruvate + Thiamin diphosphate <=> 2-(alpha-Hydroxyethyl)thiamine diphosphate + CO2 (R00014, EC 1.2.4.1). Catalysed by pyruvate dehydrogenase E1 component subunit alpha: AAV35_007700; pyruvate dehydrogenase E1 component subunit beta: AAV35_007695.
2. 2-(alpha-Hydroxyethyl)thiamine diphosphate + Enzyme N6-(lipoyl)lysine <=> [Dihydrolipoyllysine-residue acetyltransferase] S-acetyldihydrolipoyllysine + Thiamin diphosphate (R03270, EC 1.2.4.1). Catalysed by pyruvate dehydrogenase E1 component subunit alpha: AAV35_007700; pyruvate dehydrogenase E1 component subunit beta: AAV35_007695.
3. [Dihydrolipoyllysine-residue acetyltransferase] S-acetyldihydrolipoyllysine => Acetyl-CoA + Enzyme N6-(dihydrolipoyl)lysine. Acetyl-CoA + Enzyme N6-(dihydrolipoyl)lysine <=> CoA + [Dihydrolipoyllysine-residue acetyltransferase] S-acetyldihydrolipoyllysine (R02569, EC 2.3.1.12). Catalysed by pyruvate dehydrogenase E2 component (dihydrolipoyllysine-residue acetyltransferase): AAV35_007690.
  Alternative to steps 1-3: Pyruvate => Acetyl-CoA. Pyruvate + CoA + NAD+ <=> Acetyl-CoA + CO2 + NADH + H+ (R00209, EC 1.2.1.104). Catalysed by pyruvate dehydrogenase E1 component subunit alpha: AAV35_007700; pyruvate dehydrogenase E1 component subunit beta: AAV35_007695; dihydrolipoyl dehydrogenase: AAV35_005815, AAV35_007685; pyruvate dehydrogenase E2 component (dihydrolipoyllysine-residue acetyltransferase): AAV35_007690.
4. Enzyme N6-(dihydrolipoyl)lysine <=> Enzyme N6-(lipoyl)lysine. Enzyme N6-(dihydrolipoyl)lysine + NAD+ <=> Enzyme N6-(lipoyl)lysine + NADH + H+ (R07618, EC 1.8.1.4). Catalysed by dihydrolipoyl dehydrogenase: AAV35_005815, AAV35_007685.

Glycine cleavage system (module M00621, complete in this genome)
1. Glycine + Lipoylprotein <=> [Protein]-S8-aminomethyldihydrolipoyllysine + CO2 (R03425, EC 1.4.4.2). Catalysed by glycine cleavage system P protein (glycine dehydrogenase) subunit 1: AAV35_005660; glycine cleavage system P protein (glycine dehydrogenase) subunit 2: AAV35_005665.
2. [Protein]-S8-aminomethyldihydrolipoyllysine + Tetrahydrofolate <=> Dihydrolipoylprotein + 5,10-Methylenetetrahydrofolate + Ammonia (R04125, EC 2.1.2.10). Catalysed by glycine cleavage system T protein (aminomethyltransferase): AAV35_005655.
3. Dihydrolipoylprotein <=> Lipoylprotein. Dihydrolipoylprotein + NAD+ <=> Lipoylprotein + NADH + H+ (R03815, EC 1.8.1.4). Catalysed by dihydrolipoyl dehydrogenase: AAV35_005815, AAV35_007685.
4. From the substrate of step 2: Glycine + Tetrahydrofolate => Ammonia + 5,10-Methylenetetrahydrofolate. Glycine + Tetrahydrofolate + NAD+ <=> 5,10-Methylenetetrahydrofolate + Ammonia + CO2 + NADH + H+ (R01221, EC 1.4.1.27). Catalysed by glycine cleavage system P protein (glycine dehydrogenase) subunit 1: AAV35_005660; glycine cleavage system P protein (glycine dehydrogenase) subunit 2: AAV35_005665; dihydrolipoyl dehydrogenase: AAV35_005815, AAV35_007685; glycine cleavage system T protein (aminomethyltransferase): AAV35_005655; glycine cleavage system H protein: AAV35_003645.

Lipoic acid biosynthesis, animals and bacteria, octanoyl-ACP => dihydrolipoyl-H => dihydrolipoyl-E2 (module M00883, complete in this genome)
1. Octanoyl-[acp] => [Glycine cleavage system H]-N6-octanoyl-L-lysine. Octanoyl-[acp] + Glycine cleavage system H <=> [Glycine cleavage system H]-N6-octanoyl-L-lysine + Acyl-carrier protein (R12428, EC 2.3.1.181). Catalysed by lipoyl(octanoyl) transferase: AAV35_009810.
2. [Glycine cleavage system H]-N6-octanoyl-L-lysine => Dihydrolipoylprotein. [Glycine cleavage system H]-N6-octanoyl-L-lysine + [Fe-S] cluster scaffold protein carrying a [4Fe-4S]2+ cluster + 2 S-Adenosyl-L-methionine + 2 Reduced [2Fe-2S] ferredoxin + 8 H+ <=> Dihydrolipoylprotein + [Fe-S] cluster scaffold protein + 2 Hydrogen sulfide + 4 Fe2+ + 2 L-Methionine + 2 5'-Deoxyadenosine + 2 Oxidized [2Fe-2S] ferredoxin (R12424, EC 2.8.1.8). Catalysed by lipoyl synthase: AAV35_009815.
3. Dihydrolipoylprotein => Enzyme N6-(dihydrolipoyl)lysine. Dihydrolipoylprotein + Lipoyl-carrier protein E2 <=> Glycine cleavage system H + Enzyme N6-(dihydrolipoyl)lysine (R12432, EC 2.3.1.204). Catalysed by lipoyl-[GcvH]:protein N-lipoyltransferase: AAV35_002095.

Further reactions
  [Lipoyl-carrier protein E2]-N6-octanoyl-L-lysine => Enzyme N6-(dihydrolipoyl)lysine. [Lipoyl-carrier protein E2]-N6-octanoyl-L-lysine + [Fe-S] cluster scaffold protein carrying a [4Fe-4S]2+ cluster + 2 S-Adenosyl-L-methionine + 2 Reduced [2Fe-2S] ferredoxin + 8 H+ <=> Enzyme N6-(dihydrolipoyl)lysine + [Fe-S] cluster scaffold protein + 2 Hydrogen sulfide + 4 Fe2+ + 2 L-Methionine + 2 5'-Deoxyadenosine + 2 Oxidized [2Fe-2S] ferredoxin (R12423, EC 2.8.1.8). Catalysed by lipoyl synthase: AAV35_009815.
  Links Enzyme N6-(dihydrolipoyl)lysine + 2-Methylpropanoyl-CoA and [Dihydrolipoyllysine-residue (2-methylpropanoyl)transferase] S-(2-methylpropanoyl)dihydrolipoyllysine. 2-Methylpropanoyl-CoA + Enzyme N6-(dihydrolipoyl)lysine <=> CoA + [Dihydrolipoyllysine-residue (2-methylpropanoyl)transferase] S-(2-methylpropanoyl)dihydrolipoyllysine (R02662, EC 2.3.1.168). Catalysed by 2-oxoisovalerate dehydrogenase E2 component (dihydrolipoyl transacylase): AAV35_005830.
  Links Enzyme N6-(dihydrolipoyl)lysine + (S)-2-Methylbutanoyl-CoA and [Dihydrolipoyllysine-residue (2-methylpropanoyl)transferase] S-(2-methylbutanoyl)dihydrolipoyllysine. (S)-2-Methylbutanoyl-CoA + Enzyme N6-(dihydrolipoyl)lysine <=> CoA + [Dihydrolipoyllysine-residue (2-methylpropanoyl)transferase] S-(2-methylbutanoyl)dihydrolipoyllysine (R03174, EC 2.3.1.168). Catalysed by 2-oxoisovalerate dehydrogenase E2 component (dihydrolipoyl transacylase): AAV35_005830.
  Links Enzyme N6-(dihydrolipoyl)lysine + 3-Methylbutanoyl-CoA and [Dihydrolipoyllysine-residue (2-methylpropanoyl)transferase] S-(3-methylbutanoyl)dihydrolipoyllysine. 3-Methylbutanoyl-CoA + Enzyme N6-(dihydrolipoyl)lysine <=> CoA + [Dihydrolipoyllysine-residue (2-methylpropanoyl)transferase] S-(3-methylbutanoyl)dihydrolipoyllysine (R04097, EC 2.3.1.168). Catalysed by 2-oxoisovalerate dehydrogenase E2 component (dihydrolipoyl transacylase): AAV35_005830.
  2-Oxoglutarate + Thiamin diphosphate => 3-Carboxy-1-hydroxypropyl-ThPP. 2-Oxoglutarate + Thiamin diphosphate <=> 3-Carboxy-1-hydroxypropyl-ThPP + CO2 (R00621, EC 1.2.4.2). Catalysed by 2-oxoglutarate dehydrogenase E1 component: AAV35_009805.
  3-Carboxy-1-hydroxypropyl-ThPP + Enzyme N6-(lipoyl)lysine <=> [Dihydrolipoyllysine-residue succinyltransferase] S-succinyldihydrolipoyllysine + Thiamin diphosphate (R03316, EC 1.2.4.2). Catalysed by 2-oxoglutarate dehydrogenase E1 component: AAV35_009805.
  Links Thiamin diphosphate + 3-Methyl-2-oxobutanoic acid and 2-Methyl-1-hydroxypropyl-ThPP. 3-Methyl-2-oxobutanoic acid + Thiamin diphosphate <=> 2-Methyl-1-hydroxypropyl-ThPP + CO2 (R07599, EC 1.2.4.4). Catalysed by 2-oxoisovalerate dehydrogenase E1 component subunit alpha: AAV35_005820; 2-oxoisovalerate dehydrogenase E1 component subunit beta: AAV35_005825.
  Links 2-Methyl-1-hydroxypropyl-ThPP + Enzyme N6-(lipoyl)lysine and Thiamin diphosphate + [Dihydrolipoyllysine-residue (2-methylpropanoyl)transferase] S-(2-methylpropanoyl)dihydrolipoyllysine. 2-Methyl-1-hydroxypropyl-ThPP + Enzyme N6-(lipoyl)lysine <=> [Dihydrolipoyllysine-residue (2-methylpropanoyl)transferase] S-(2-methylpropanoyl)dihydrolipoyllysine + Thiamin diphosphate (R07600, EC 1.2.4.4). Catalysed by 2-oxoisovalerate dehydrogenase E1 component subunit alpha: AAV35_005820; 2-oxoisovalerate dehydrogenase E1 component subunit beta: AAV35_005825.
  Links Thiamin diphosphate + 4-Methyl-2-oxopentanoate and 3-Methyl-1-hydroxybutyl-ThPP. 4-Methyl-2-oxopentanoate + Thiamin diphosphate <=> 3-Methyl-1-hydroxybutyl-ThPP + CO2 (R07601, EC 1.2.4.4). Catalysed by 2-oxoisovalerate dehydrogenase E1 component subunit alpha: AAV35_005820; 2-oxoisovalerate dehydrogenase E1 component subunit beta: AAV35_005825.
  Links 3-Methyl-1-hydroxybutyl-ThPP + Enzyme N6-(lipoyl)lysine and Thiamin diphosphate + [Dihydrolipoyllysine-residue (2-methylpropanoyl)transferase] S-(3-methylbutanoyl)dihydrolipoyllysine. 3-Methyl-1-hydroxybutyl-ThPP + Enzyme N6-(lipoyl)lysine <=> [Dihydrolipoyllysine-residue (2-methylpropanoyl)transferase] S-(3-methylbutanoyl)dihydrolipoyllysine + Thiamin diphosphate (R07602, EC 1.2.4.4). Catalysed by 2-oxoisovalerate dehydrogenase E1 component subunit alpha: AAV35_005820; 2-oxoisovalerate dehydrogenase E1 component subunit beta: AAV35_005825.
  Links Thiamin diphosphate + (S)-3-Methyl-2-oxopentanoic acid and 2-Methyl-1-hydroxybutyl-ThPP. (S)-3-Methyl-2-oxopentanoic acid + Thiamin diphosphate <=> 2-Methyl-1-hydroxybutyl-ThPP + CO2 (R07603, EC 1.2.4.4). Catalysed by 2-oxoisovalerate dehydrogenase E1 component subunit alpha: AAV35_005820; 2-oxoisovalerate dehydrogenase E1 component subunit beta: AAV35_005825.
  Links 2-Methyl-1-hydroxybutyl-ThPP + Enzyme N6-(lipoyl)lysine and Thiamin diphosphate + [Dihydrolipoyllysine-residue (2-methylpropanoyl)transferase] S-(2-methylbutanoyl)dihydrolipoyllysine. 2-Methyl-1-hydroxybutyl-ThPP + Enzyme N6-(lipoyl)lysine <=> [Dihydrolipoyllysine-residue (2-methylpropanoyl)transferase] S-(2-methylbutanoyl)dihydrolipoyllysine + Thiamin diphosphate (R07604, EC 1.2.4.4). Catalysed by 2-oxoisovalerate dehydrogenase E1 component subunit alpha: AAV35_005820; 2-oxoisovalerate dehydrogenase E1 component subunit beta: AAV35_005825.
  [Dihydrolipoyllysine-residue succinyltransferase] S-glutaryldihydrolipoyllysine => Enzyme N6-(dihydrolipoyl)lysine + Glutaryl-CoA. Glutaryl-CoA + Enzyme N6-(dihydrolipoyl)lysine <=> CoA + [Dihydrolipoyllysine-residue succinyltransferase] S-glutaryldihydrolipoyllysine (R02571, EC 2.3.1.61). Catalysed by 2-oxoglutarate dehydrogenase E2 component (dihydrolipoamide succinyltransferase): AAV35_009800.
  [Dihydrolipoyllysine-residue succinyltransferase] S-succinyldihydrolipoyllysine => Succinyl-CoA + Enzyme N6-(dihydrolipoyl)lysine. Succinyl-CoA + Enzyme N6-(dihydrolipoyl)lysine <=> CoA + [Dihydrolipoyllysine-residue succinyltransferase] S-succinyldihydrolipoyllysine (R02570, EC 2.3.1.61). Catalysed by 2-oxoglutarate dehydrogenase E2 component (dihydrolipoamide succinyltransferase): AAV35_009800.
  (R)-Lipoate => Lipoyl-AMP. ATP + (R)-Lipoate <=> Diphosphate + Lipoyl-AMP (R07770, EC 6.3.1.20). Catalysed by lipoate---protein ligase: AAV35_009400.
  Octanoic acid => [Lipoyl-carrier protein E2]-N6-octanoyl-L-lysine. ATP + Octanoic acid + Lipoyl-carrier protein E2 <=> [Lipoyl-carrier protein E2]-N6-octanoyl-L-lysine + AMP + Diphosphate (R12429, EC 6.3.1.20). Catalysed by lipoate---protein ligase: AAV35_009400.
  (R)-Lipoate => Lipoylprotein. ATP + (R)-Lipoate + Glycine cleavage system H <=> Lipoylprotein + AMP + Diphosphate (R12433, EC 6.3.1.20). Catalysed by lipoate---protein ligase: AAV35_009400.
  Dihydrolipoate => Dihydrolipoyl-AMP. ATP + Dihydrolipoate <=> Dihydrolipoyl-AMP + Diphosphate (R12434). Catalysed by lipoate---protein ligase: AAV35_009400.
  (R)-Lipoate => Enzyme N6-(lipoyl)lysine. ATP + (R)-Lipoate + Lipoyl-carrier protein E2 <=> Enzyme N6-(lipoyl)lysine + AMP + Diphosphate (R12449, EC 6.3.1.20). Catalysed by lipoate---protein ligase: AAV35_009400.

Modules complete in this genome
  Glycine cleavage system (M00621)
  Pyruvate oxidation, pyruvate => acetyl-CoA (M00307)
  Lipoic acid biosynthesis, animals and bacteria, octanoyl-ACP => dihydrolipoyl-H => dihydrolipoyl-E2 (M00883)
